Organism: Zea mays Ki3
Source: MaizeGDB_E2P2_Ki3 E2P2 pathway table (computationally predicted pathway/genome database)

Steps:
1. pyruvate + phosphate + ATP <=> H+ + phosphoenolpyruvate + AMP + diphosphate (EC 2.7.9.1)
   enzyme: pyruvate, phosphate dikinase, encoded by Zm00029ab301840, Zm00029ab301850, Zm00029ab365020
2. phosphoenolpyruvate + hydrogen carbonate => phosphate + oxaloacetate (EC 4.1.1.31)
   enzyme: phosphoenolpyruvate carboxylase, encoded by Zm00029ab128680, Zm00029ab130390, Zm00029ab145930, Zm00029ab167450, Zm00029ab211710, Zm00029ab248210, Zm00029ab286640, Zm00029ab324480, Zm00029ab386580, Zm00029ab400250, Zm00029ab447860
3. acetyl-CoA + H2O + oxaloacetate => citrate + coenzyme A + H+ (EC 2.3.3.3, 2.3.3.16, 2.3.3.1)
   enzyme: citrate (Re)-synthase, encoded by Zm00029ab213530, Zm00029ab213540, Zm00029ab245770, Zm00029ab248880
4. citrate <=> cis-aconitate + H2O (EC 4.2.1.3)
   no enzyme is linked to this step in the database
5. cis-aconitate + H2O <=> D-threo-isocitrate (EC 4.2.1.3)
   no enzyme is linked to this step in the database
6. D-threo-isocitrate + NADP+ <=> 2-oxoglutarate + CO2 + NADPH (EC 1.1.1.42)
   enzyme: isocitrate dehydrogenase (NADP(+)), encoded by Zm00029ab079400, Zm00029ab163680, Zm00029ab193720, Zm00029ab310510, Zm00029ab332690, Zm00029ab341880, Zm00029ab374910
7. NAD+ + D-threo-isocitrate => 2-oxoglutarate + NADH + CO2 (EC 1.1.1.286, 1.1.1.41)
   enzyme: isocitrate--homoisocitrate dehydrogenase, encoded by Zm00029ab009710, Zm00029ab133000, Zm00029ab190240, Zm00029ab255940, Zm00029ab348140, Zm00029ab444220
   follows step 5
8. 2-oxoglutarate + L-glutamine + 2 reduced ferredoxin [iron-sulfur] cluster + 2 H+ => 2 L-glutamate + 2 oxidized ferredoxin [iron-sulfur] cluster (EC 1.4.7.1)
   enzyme: glutamate synthase (ferredoxin), encoded by Zm00029ab344980
   follows step 6
9. ammonium + L-glutamate + ATP => H+ + L-glutamine + ADP + phosphate (EC 6.3.1.2)
   enzyme: glutamine synthetase, encoded by Zm00029ab009560, Zm00029ab048440, Zm00029ab056800, Zm00029ab196880, Zm00029ab264360, Zm00029ab335440, Zm00029ab416830, Zm00029ab416860, Zm00029ab451740, Zm00029ab460620, Zm00029ab460640, Zm00029ab461720, Zm00029ab461730

Genes (45): Zm00029ab301840, Zm00029ab301850, Zm00029ab365020, Zm00029ab128680, Zm00029ab130390, Zm00029ab145930, Zm00029ab167450, Zm00029ab211710, Zm00029ab248210, Zm00029ab286640, Zm00029ab324480, Zm00029ab386580, Zm00029ab400250, Zm00029ab447860, Zm00029ab213530, Zm00029ab213540, Zm00029ab245770, Zm00029ab248880, Zm00029ab079400, Zm00029ab163680, Zm00029ab193720, Zm00029ab310510, Zm00029ab332690, Zm00029ab341880, Zm00029ab374910, Zm00029ab009710, Zm00029ab133000, Zm00029ab190240, Zm00029ab255940, Zm00029ab348140, Zm00029ab444220, Zm00029ab344980, Zm00029ab009560, Zm00029ab048440, Zm00029ab056800, Zm00029ab196880, Zm00029ab264360, Zm00029ab335440, Zm00029ab416830, Zm00029ab416860, Zm00029ab451740, Zm00029ab460620, Zm00029ab460640, Zm00029ab461720, Zm00029ab461730

Pathway name: L-glutamine biosynthesis III

Identifier: PWY-6549
Synonyms: L-glutamine biosynthesis (nitrogen remobilization from senescing leaves); glutamine biosynthesis (nitrogen remobilization from senescing leaves)
Pathway class: L-glutamine Biosynthesis
Linked pathways: pyruvate -> L-alanine degradation III
Evidence in the reference record: experimental
References: PMID 20202167

Summary (from the reference record of this pathway):
General Background In plants, the protein levels in seeds influence seed survival in natural settings and help determine the seeds' nutritional value and processing properties when they are grown for human and animal consumption. A large fraction of this protein content may be derived from the remobilization of nitrogen from proteins in senescing leaves [PMID 11244107, 16690166, 17244043]. This nitrogen can be transported in the form of amino acids, prinicipally glutamine, through the phloem. Improving the efficiency of this process could lead to the production of seed-based crops with higher protein levels [PMID 20202167]. One of the enzymes in this pathway, pyruvate, orthodiphosphate dikinase (PPDK), plays a prominent role in photosynthesis in C4 plants such as Zea mays (maize), yet it is also expressed in C3 plants, such as Arabidopsis thaliana col. This pathway may help to explain the physiological function of PPDK in C3 plants [PMID 20202167]. Interestingly, in all plant species studied to date, both a cytosolic and a chloroplastic isoform of the PPDK enzyme are generated from alternative promoters upstream of the same chromosomal locus. Over-expression of the cytosolic form of this enzyme in Arabidopsis during senescence can lead to an increase in seed weight and seed nitrogen content indicating that this form of the enzyme may be important for nitrogen remobilization [PMID 20202167]. About This Pathway Portions of this pathway likely occurs in several subcellular compartments, notably, the cytosol, mitochondria, and chloroplast. The pyruvate that initally feeds into this pathway may be derived from the deamination of some amino acids, such as threonine, glycine, serine, alanine, and cysteine. Starting with pyruvate, after the sequential activities of cytosolic PPDK and PEP carboxylase, the oxaloacetate (OAA) produced can flow into the TCA cycle in the mitochondria where it can be converted to citrate. The citrate may be metabolized in the mitochondria or the cytosol by aconitase. The subsequent transformation of isocitrate into 2-oxoglutarate can be catalyzed by NAD+-dependent isocitrate dehydrogenase in the mitochondria [PMID 16527867] or by NADP+-dependent isocitrate dehydrogenase in the cytosol [PMID 20199623, 20202167]. In the chloroplast, this 2-oxoglutarate carbon skeleton can then be transformed into a nitrogen-transporting amino acid by the activities of glutamate synthase and glutamine synthase. The resulting L-glutamine can then be exported to seeds through the phloem [PMID 20202167].
